# Lysine biosynthesis - Lentilactobacillus kefiri
KEGG pathway lkf00300
Organism: Lentilactobacillus kefiri (Prokaryotes > Bacteria > Bacilli > Lentilactobacillus)
The steps and any description are KEGG's general ones. This genome's genes are matched to them by orthology.
Class: Metabolism > Amino acid metabolism

[Lysine biosynthesis, acetyl-DAP pathway, aspartate => lysine (module M00525, complete in this genome)]
1) L-Aspartate => 4-Phospho-L-aspartate. ATP + L-Aspartate <=> ADP + 4-Phospho-L-aspartate (R00480, EC 2.7.2.4). Catalysed by aspartate kinase: DNL43_04620, DNL43_07290.
2) 4-Phospho-L-aspartate => L-Aspartate 4-semialdehyde. L-Aspartate 4-semialdehyde + Orthophosphate + NADP+ <=> 4-Phospho-L-aspartate + NADPH + H+ (R02291, EC 1.2.1.11). Catalysed by aspartate-semialdehyde dehydrogenase: DNL43_07325.
3) L-Aspartate 4-semialdehyde => (2S,4S)-4-Hydroxy-2,3,4,5-tetrahydrodipicolinate. L-Aspartate 4-semialdehyde + Pyruvate <=> (2S,4S)-4-Hydroxy-2,3,4,5-tetrahydrodipicolinate + H2O (R10147, EC 4.3.3.7). Catalysed by 4-hydroxy-tetrahydrodipicolinate synthase: DNL43_07310.
4) (2S,4S)-4-Hydroxy-2,3,4,5-tetrahydrodipicolinate => 2,3,4,5-Tetrahydrodipicolinate. 2,3,4,5-Tetrahydrodipicolinate + NAD+ + H2O <=> (2S,4S)-4-Hydroxy-2,3,4,5-tetrahydrodipicolinate + NADH + H+ (R04198, EC 1.17.1.8). Catalysed by 4-hydroxy-tetrahydrodipicolinate reductase: DNL43_07315. Alternatively: 2,3,4,5-Tetrahydrodipicolinate + NADP+ + H2O <=> (2S,4S)-4-Hydroxy-2,3,4,5-tetrahydrodipicolinate + NADPH + H+ (R04199, EC 1.17.1.8). Catalysed by 4-hydroxy-tetrahydrodipicolinate reductase: DNL43_07315.
5) 2,3,4,5-Tetrahydrodipicolinate => N-Acetyl-L-2-amino-6-oxopimelate. 2,3,4,5-Tetrahydrodipicolinate + Acetyl-CoA + H2O <=> N-Acetyl-L-2-amino-6-oxopimelate + CoA (R04364, EC 2.3.1.89). Catalysed by tetrahydrodipicolinate N-acetyltransferase: dapD (DNL43_07300).
6) N-Acetyl-L-2-amino-6-oxopimelate => N6-Acetyl-LL-2,6-diaminoheptanedioate. N6-Acetyl-LL-2,6-diaminoheptanedioate + 2-Oxoglutarate <=> N-Acetyl-L-2-amino-6-oxopimelate + L-Glutamate (R04467, EC 2.6.1.-). Catalysed by aminotransferase: DNL43_03775, DNL43_07320.
7) N6-Acetyl-LL-2,6-diaminoheptanedioate <=> LL-2,6-Diaminoheptanedioate. N6-Acetyl-LL-2,6-diaminoheptanedioate + H2O <=> Acetate + LL-2,6-Diaminoheptanedioate (R02733, EC 3.5.1.47). Catalysed by N-acetyldiaminopimelate deacetylase: DNL43_07305.
8) LL-2,6-Diaminoheptanedioate <=> meso-2,6-Diaminoheptanedioate (R02735, EC 5.1.1.7). Catalysed by diaminopimelate epimerase: DNL43_07285.
9) meso-2,6-Diaminoheptanedioate => L-Lysine. meso-2,6-Diaminoheptanedioate <=> L-Lysine + CO2 (R00451, EC 4.1.1.20). Catalysed by diaminopimelate decarboxylase: lysA (DNL43_07295).

[Lysine biosynthesis, succinyl-DAP pathway, aspartate => lysine (module M00016, partly present)]
1) L-Aspartate => 4-Phospho-L-aspartate. Reaction R00480 (DNL43_04620, DNL43_07290), as in step 1 of module M00525.
2) 4-Phospho-L-aspartate => L-Aspartate 4-semialdehyde. Reaction R02291 (DNL43_07325), as in step 2 of module M00525.
3) L-Aspartate 4-semialdehyde => (2S,4S)-4-Hydroxy-2,3,4,5-tetrahydrodipicolinate. Reaction R10147 (DNL43_07310), as in step 3 of module M00525.
4) (2S,4S)-4-Hydroxy-2,3,4,5-tetrahydrodipicolinate => 2,3,4,5-Tetrahydrodipicolinate. Reaction R04198 (DNL43_07315), as in step 4 of module M00525. Alternatively: Reaction R04199 (DNL43_07315), as in step 4 of module M00525.
5) 2,3,4,5-Tetrahydrodipicolinate => N-Succinyl-2-L-amino-6-oxoheptanedioate. Reaction R04365. No gene is listed for this step.
6) N-Succinyl-2-L-amino-6-oxoheptanedioate <=> N-Succinyl-LL-2,6-diaminoheptanedioate. N-Succinyl-LL-2,6-diaminoheptanedioate + 2-Oxoglutarate <=> N-Succinyl-2-L-amino-6-oxoheptanedioate + L-Glutamate (R04475, EC 2.6.1.17). Catalysed by acetylornithine/N-succinyldiaminopimelate aminotransferase: DNL43_08280.
7) N-Succinyl-LL-2,6-diaminoheptanedioate => LL-2,6-Diaminoheptanedioate. N-Succinyl-LL-2,6-diaminoheptanedioate + H2O <=> Succinate + LL-2,6-Diaminoheptanedioate (R02734, EC 3.5.1.18). Catalysed by succinyl-diaminopimelate desuccinylase: DNL43_07495, DNL43_07720.
8) LL-2,6-Diaminoheptanedioate <=> meso-2,6-Diaminoheptanedioate. Reaction R02735 (DNL43_07285), as in step 8 of module M00525.
9) meso-2,6-Diaminoheptanedioate => L-Lysine. Reaction R00451 (lysA), as in step 9 of module M00525.

[Further reactions]
2-Oxoadipate <=> L-2-Aminoadipate. L-2-Aminoadipate + 2-Oxoglutarate <=> 2-Oxoadipate + L-Glutamate (R01939, EC 2.6.1.39). Catalysed by 2-aminoadipate transaminase: DNL43_04580.
meso-2,6-Diaminoheptanedioate => UDP-N-acetylmuramoyl-L-alanyl-gamma-D-glutamyl-meso-2,6-diaminopimelate. ATP + UDP-N-acetylmuramoyl-L-alanyl-D-glutamate + meso-2,6-Diaminoheptanedioate <=> ADP + Orthophosphate + UDP-N-acetylmuramoyl-L-alanyl-gamma-D-glutamyl-meso-2,6-diaminopimelate (R02788, EC 6.3.2.13). Catalysed by UDP-N-acetylmuramoyl-L-alanyl-D-glutamate--2,6-diaminopimelate ligase: DNL43_10655.
UDP-N-acetylmuramoyl-L-alanyl-gamma-D-glutamyl-meso-2,6-diaminopimelate => UDP-N-acetylmuramoyl-L-alanyl-D-glutamyl-6-carboxy-L-lysyl-D-alanyl-D-alanine. ATP + UDP-N-acetylmuramoyl-L-alanyl-gamma-D-glutamyl-meso-2,6-diaminopimelate + D-Alanyl-D-alanine <=> ADP + Orthophosphate + UDP-N-acetylmuramoyl-L-alanyl-D-glutamyl-6-carboxy-L-lysyl-D-alanyl-D-alanine (R04617, EC 6.3.2.10). Catalysed by UDP-N-acetylmuramoyl-tripeptide--D-alanyl-D-alanine ligase: DNL43_00310.
L-Homoserine <=> L-Aspartate 4-semialdehyde. L-Homoserine + NAD+ <=> L-Aspartate 4-semialdehyde + NADH + H+ (R01773, EC 1.1.1.3). Catalysed by homoserine dehydrogenase: DNL43_04625.
L-Homoserine <=> L-Aspartate 4-semialdehyde. L-Homoserine + NADP+ <=> L-Aspartate 4-semialdehyde + NADPH + H+ (R01775, EC 1.1.1.3). Catalysed by homoserine dehydrogenase: DNL43_04625.

[Modules complete in this genome]
Lysine biosynthesis, acetyl-DAP pathway, aspartate => lysine (M00525)
